Pathway: Starch and sucrose metabolism - Paracoccus saliphilus
KEGG pathway psap00500
Organism: Paracoccus saliphilus (Prokaryotes > Bacteria > Alphaproteobacteria > Paracoccus)
The steps and any description are KEGG's general ones. This genome's genes are matched to them by orthology.
Class: Metabolism > Carbohydrate metabolism

Glycogen biosynthesis, glucose-1P => glycogen/starch (module M00854, complete in this genome):
1. D-Glucose 1-phosphate => UDP-glucose. UTP + D-Glucose 1-phosphate <=> Diphosphate + UDP-glucose (R00289, EC 2.7.7.9). Catalysed by UTP--glucose-1-phosphate uridylyltransferase: JHX88_20115.
2. UDP-glucose => Amylose. Reaction R00292. No gene is listed for this step.
3. From the substrate of step 1: D-Glucose 1-phosphate => ADP-glucose. ATP + D-Glucose 1-phosphate <=> Diphosphate + ADP-glucose (R00948, EC 2.7.7.27). Catalysed by glucose-1-phosphate adenylyltransferase: glgC (JHX88_16815).
4. ADP-glucose => Amylose. ADP-glucose + Amylose <=> ADP + Amylose (R02421, EC 2.4.1.21). Catalysed by starch synthase: glgA (JHX88_16810).
5. Amylose <=> Starch (R02110, EC 2.4.1.18). Catalysed by 1,4-alpha-glucan branching enzyme: glgB (JHX88_16820).

Further reactions:
Starch => Maltodextrin. Starch + n H2O <=> (n+1) Maltodextrin (R11261, EC 3.2.1.68). Catalysed by isoamylase: glgX (JHX88_16805).
Starch => D-Glucose 1-phosphate. Starch + Orthophosphate <=> Amylose + D-Glucose 1-phosphate (R02111, EC 2.4.1.1). Catalysed by glycogen phosphorylase: JHX88_16800.
D-Glucose => D-Glucose 6-phosphate. ATP + D-Glucose <=> ADP + D-Glucose 6-phosphate (R00299, EC 2.7.1.2). Catalysed by glucokinase: JHX88_00185.
D-Glucose 6-phosphate <=> D-Fructose 6-phosphate (R00771, EC 5.3.1.9). Catalysed by glucose-6-phosphate isomerase: pgi (JHX88_10235).
UDP-glucose + D-Glucose 6-phosphate => alpha,alpha'-Trehalose 6-phosphate. UDP-glucose + alpha-D-Glucose 6-phosphate <=> UDP + alpha,alpha'-Trehalose 6-phosphate (R02737, EC 2.4.1.15). Catalysed by trehalose 6-phosphate synthase: JHX88_06780.
alpha,alpha'-Trehalose 6-phosphate => alpha,alpha-Trehalose. alpha,alpha'-Trehalose 6-phosphate + H2O <=> alpha,alpha-Trehalose + Orthophosphate (R02778, EC 3.1.3.12). Catalysed by trehalose 6-phosphate phosphatase: otsB (JHX88_06775).
Cellobiose => D-Glucose. Cellobiose + H2O <=> 2 D-Glucose (R00306, EC 3.2.1.21). Catalysed by beta-glucosidase: JHX88_09450.
Cellodextrin => Cellobiose + D-Glucose. Cellodextrin + (n-2) H2O <=> (n-2) D-Glucose + Cellobiose (R02887, EC 3.2.1.21). Catalysed by beta-glucosidase: JHX88_09450.
Maltose => D-Glucose. Maltose + H2O <=> 2 D-Glucose (R00028, EC 3.2.1.20). Catalysed by alpha-glucosidase: JHX88_00915, JHX88_16825.
Sucrose => D-Glucose + D-Fructose. Sucrose + H2O <=> D-Fructose + D-Glucose (R00801, EC 3.2.1.20). Catalysed by alpha-glucosidase: JHX88_00915, JHX88_16825.
D-Fructose => D-Fructose 6-phosphate. ATP + D-Fructose <=> ADP + D-Fructose 6-phosphate (R00760, EC 2.7.1.4). Catalysed by fructokinase: JHX88_00980.
beta-D-Glucoside => D-Glucose. beta-D-Glucoside + H2O <=> D-Glucose + ROH (R03527, EC 3.2.1.21). Catalysed by beta-glucosidase: JHX88_09450.

Modules complete in this genome:
Glycogen biosynthesis, glucose-1P => glycogen/starch (M00854)
